Pentose phosphate pathway - Comamonas terrigena
KEGG pathway ctez00030
Organism: Comamonas terrigena (Prokaryotes > Bacteria > Betaproteobacteria > Comamonas)
The steps and any description are KEGG's general ones. This genome's genes are matched to them by orthology.
Only part of this genome's gene assignments is listed here.
Class: Metabolism > Carbohydrate metabolism

The pentose phosphate pathway is a process of glucose turnover that produces NADPH as reducing equivalents and pentoses as essential parts of nucleotides. There are two different phases in the pathway. One is irreversible oxidative phase in which glucose-6P is converted to ribulose-5P by oxidative decarboxylation, and NADPH is generated. The other is reversible non-oxidative phase in which phosphorylated sugars are interconverted to generate xylulose-5P, ribulose-5P, and ribose-5P. Phosphoribosyl pyrophosphate (PRPP) formed from ribose-5P is an activated compound used in the biosynthesis of histidine and purine/pyrimidine nucleotides. This pathway map also shows the Entner-Doudoroff pathway where 6-P-gluconate is dehydrated and then cleaved into pyruvate and glyceraldehyde-3P.

## Pentose phosphate pathway, non-oxidative phase, fructose-6P => ribose-5P (module M00007, complete in this genome)
1) D-Fructose 6-phosphate + D-Glyceraldehyde 3-phosphate <=> D-Erythrose 4-phosphate + D-Xylulose 5-phosphate (R01067, EC 2.2.1.1). Catalysed by transketolase: tktA (CT3_40110).
2) D-Erythrose 4-phosphate + D-Fructose 6-phosphate <=> Sedoheptulose 7-phosphate + D-Glyceraldehyde 3-phosphate. Sedoheptulose 7-phosphate + D-Glyceraldehyde 3-phosphate <=> D-Erythrose 4-phosphate + D-Fructose 6-phosphate (R08575, EC 2.2.1.2). Catalysed by transaldolase: tal (CT3_06160).
3) Sedoheptulose 7-phosphate + D-Glyceraldehyde 3-phosphate <=> D-Ribose 5-phosphate + D-Xylulose 5-phosphate (R01641, EC 2.2.1.1). Catalysed by transketolase: tktA.
4) D-Xylulose 5-phosphate <=> D-Ribulose 5-phosphate. D-Ribulose 5-phosphate <=> D-Xylulose 5-phosphate (R01529, EC 5.1.3.1). Catalysed by ribulose-phosphate 3-epimerase: rpe (CT3_38900).
5) D-Ribulose 5-phosphate <=> D-Ribose 5-phosphate. D-Ribose 5-phosphate <=> D-Ribulose 5-phosphate (R01056, EC 5.3.1.6). Catalysed by ribose 5-phosphate isomerase A: rpiA (CT3_21880).

## Pentose phosphate pathway (Pentose phosphate cycle) (module M00004, partly present)
1) beta-D-Glucose 6-phosphate => D-Glucono-1,5-lactone 6-phosphate. Reaction R02736 or R10907.
2) D-Glucono-1,5-lactone 6-phosphate => 6-Phospho-D-gluconate. Reaction R02035.
3) 6-Phospho-D-gluconate => D-Ribulose 5-phosphate. Reaction R01528 or R10221.
4) D-Ribulose 5-phosphate <=> D-Xylulose 5-phosphate. Reaction R01529 (rpe), as in step 4 of module M00007.
5) From the product of step 3: D-Ribulose 5-phosphate <=> D-Ribose 5-phosphate. Reaction R01056 (rpiA), as in step 5 of module M00007.
6) D-Ribose 5-phosphate + D-Xylulose 5-phosphate <=> Sedoheptulose 7-phosphate + D-Glyceraldehyde 3-phosphate. Reaction R01641 (tktA), as in step 3 of module M00007.
7) Sedoheptulose 7-phosphate + D-Glyceraldehyde 3-phosphate <=> D-Erythrose 4-phosphate + D-Fructose 6-phosphate. Reaction R08575 (tal), as in step 2 of module M00007.
8) D-Erythrose 4-phosphate + D-Xylulose 5-phosphate <=> D-Fructose 6-phosphate + D-Glyceraldehyde 3-phosphate. Reaction R01067 (tktA), as in step 1 of module M00007.
9) D-Fructose 6-phosphate <=> alpha-D-Glucose 6-phosphate. alpha-D-Glucose 6-phosphate <=> D-Fructose 6-phosphate (R13199, EC 5.3.1.9). Catalysed by glucose-6-phosphate isomerase: pgi_1 (CT3_06170), pgi_2 (CT3_26330).
10) alpha-D-Glucose 6-phosphate <=> beta-D-Glucose 6-phosphate (R02739, EC 5.3.1.9). Catalysed by glucose-6-phosphate isomerase: pgi_1, pgi_2.

## Formaldehyde assimilation, ribulose monophosphate pathway (module M00345, partly present)
1) D-Ribulose 5-phosphate + Formaldehyde <=> D-arabino-Hex-3-ulose 6-phosphate. Reaction R05338.
2) D-arabino-Hex-3-ulose 6-phosphate <=> D-Fructose 6-phosphate. Reaction R05339.
3) D-Fructose 6-phosphate => D-Fructose 1,6-bisphosphate. ATP + D-Fructose 6-phosphate <=> ADP + D-Fructose 1,6-bisphosphate (R00756, EC 2.7.1.11). Catalysed by ATP-dependent phosphofructokinase / diphosphate-dependent phosphofructokinase: pfkA (CT3_34020).
4) D-Fructose 1,6-bisphosphate <=> D-Glyceraldehyde 3-phosphate. D-Fructose 1,6-bisphosphate <=> Glycerone phosphate + D-Glyceraldehyde 3-phosphate (R01068, EC 4.1.2.13). Catalysed by fructose-bisphosphate aldolase, class II: cbbA (CT3_40050).

## Entner-Doudoroff pathway, glucose-6P => glyceraldehyde-3P + pyruvate (module M00008, partly present)
1) beta-D-Glucose 6-phosphate => D-Glucono-1,5-lactone 6-phosphate. Reaction R02736.
2) D-Glucono-1,5-lactone 6-phosphate => 6-Phospho-D-gluconate. Reaction R02035.
3) 6-Phospho-D-gluconate => 2-Dehydro-3-deoxy-6-phospho-D-gluconate. 6-Phospho-D-gluconate <=> 2-Dehydro-3-deoxy-6-phospho-D-gluconate + H2O (R02036, EC 4.2.1.12). Catalysed by phosphogluconate dehydratase: edd (CT3_21290).
4) 2-Dehydro-3-deoxy-6-phospho-D-gluconate <=> D-Glyceraldehyde 3-phosphate + Pyruvate (R05605, EC 4.1.2.14). Catalysed by 2-dehydro-3-deoxyphosphogluconate aldolase / (4S)-4-hydroxy-2-oxoglutarate aldolase: CT3_21280.

## Further reactions
  D-Ribose 5-phosphate <=> 5-Phospho-alpha-D-ribose 1-diphosphate. ATP + D-Ribose 5-phosphate <=> AMP + 5-Phospho-alpha-D-ribose 1-diphosphate (R01049, EC 2.7.6.1). Catalysed by ribose-phosphate pyrophosphokinase: prs (CT3_07740).
  D-Fructose 6-phosphate <=> D-Fructose 1,6-bisphosphate. Diphosphate + D-Fructose 6-phosphate <=> Orthophosphate + D-Fructose 1,6-bisphosphate (R00764, EC 2.7.1.90). Catalysed by ATP-dependent phosphofructokinase / diphosphate-dependent phosphofructokinase: pfkA.
  D-Fructose 1,6-bisphosphate => D-Fructose 6-phosphate. D-Fructose 1,6-bisphosphate + H2O <=> D-Fructose 6-phosphate + Orthophosphate (R00762, EC 3.1.3.11). Catalysed by fructose-1,6-bisphosphatase I: fbp (CT3_17050).
  alpha-D-Glucose 6-phosphate <=> beta-D-Fructose 6-phosphate (R02740, EC 5.3.1.9). Catalysed by glucose-6-phosphate isomerase: pgi_1, pgi_2.
  D-Gluconic acid => 6-Phospho-D-gluconate. ATP + D-Gluconic acid <=> ADP + 6-Phospho-D-gluconate (R01737, EC 2.7.1.12). Catalysed by gluconokinase: CT3_21330.
  D-Gluconic acid <=> 2-Keto-D-gluconic acid. D-Gluconic acid + NADP+ <=> 2-Keto-D-gluconic acid + NADPH + H+ (R01739, EC 1.1.1.215). Catalysed by glyoxylate/hydroxypyruvate/2-ketogluconate reductase: CT3_14800.
  D-Gluconic acid => 2-Keto-D-gluconic acid. D-Gluconic acid + FAD <=> 2-Keto-D-gluconic acid + FADH2 (R01741, EC 1.1.99.3). Catalysed by gluconate 2-dehydrogenase alpha chain: CT3_34040; gluconate 2-dehydrogenase gamma chain: CT3_34050.
  D-Glucono-1,5-lactone => D-Gluconic acid. D-Glucono-1,5-lactone + H2O <=> D-Gluconic acid (R01519, EC 3.1.1.17). Catalysed by gluconolactonase: CT3_30860.
  D-Ribose <=> D-Ribose 5-phosphate. ATP + D-Ribose <=> ADP + D-Ribose 5-phosphate (R01051, EC 2.7.1.15). Catalysed by ribokinase: rbsK (CT3_39440).
  Deoxyribose <=> 2-Deoxy-D-ribose 5-phosphate. 2-Deoxy-D-ribose 5-phosphate + ADP <=> Deoxyribose + ATP (R02750, EC 2.7.1.15). Catalysed by ribokinase: rbsK.
  D-Glucose => D-Glucono-1,5-lactone. D-Glucose + Ubiquinone <=> D-Glucono-1,5-lactone + Ubiquinol (R06620, EC 1.1.5.2). Catalysed by quinoprotein glucose dehydrogenase: CT3_07860, gcd_1 (CT3_16000), gcd_2 (CT3_23060).

## Modules complete in this genome
  PRPP biosynthesis, ribose-5P => PRPP (M00005)
  Pentose phosphate pathway, non-oxidative phase, fructose-6P => ribose-5P (M00007)
